Pathway: Nitrogen metabolism - Pseudomonas azerbaijanorientalis
KEGG pathway paze00910
Organism: Pseudomonas azerbaijanorientalis (Prokaryotes > Bacteria > other Gammaproteobacteria > Pseudomonas)
Projected from a reference pathway through KEGG orthologs, so not all of it need apply to this organism.
Class: Metabolism > Energy metabolism

The biological process of the nitrogen cycle is a complex interplay among different microorganisms catalyzing different reactions, where nitrogen is found in various oxidation states ranging from +5 in nitrate to -3 in ammonia. The core nitrogen cycle involves four reduction pathways and two oxidation pathways. Nitrogen fixation is the process of reducing atmospheric molecular nitrogen to ammonia, a biologically useful reduced form incorporated into amino acids and other vital compounds. The ability of fixing atmospheric nitrogen by the nitrogenase enzyme complex is present in restricted prokaryotes (diazotrophs). The other reduction pathways are assimilatory nitrate reduction and dissimilatory nitrate reduction both for conversion to ammonia, and denitrification. Denitrification is a respiration in which nitrate or nitrite is reduced as a terminal electron acceptor under low oxygen or anoxic conditions, producing gaseous nitrogen compounds (N2, NO and N2O) to the atmosphere. The two oxidation pathways are nitrification and anaerobic ammonium oxidation (anammox). Nitrification is the oxidation of ammonia (NH3) with oxygen into nitrite followed by the oxidation of nitrite into nitrate. The first step is performed by ammonia-oxidizing microorganisms (e.g., Nitrosomonas and Nitrosococcus) and the second step by nitrite-oxidizing microorganisms (e.g., Nitrobacter). Anammox is a biochemical process of oxidizing ammonium (NH4+) into dinitrogen gas (N2) using nitrite as an electron acceptor. It occurs in the anammoxosome, a membrane bound compartment inside the cytoplasm, of anammox bacteria (e.g., Planctomycetes).

Assimilatory nitrate reduction, nitrate => ammonia (module M00531, complete in this genome):
1) Nitrate <=> Nitrite. Nitrite + Acceptor + H2O <=> Nitrate + Reduced acceptor (R00798, EC 1.7.99.-). Catalysed by assimilatory nitrate reductase catalytic subunit: KSS91_08840.
2) Nitrite => Ammonia. Ammonia + 3 NAD+ + 2 H2O <=> Nitrite + 3 NADH + 3 H+ (R00787, EC 1.7.1.4). Catalysed by nitrite reductase [NAD(P)H] small subunit: nirD (KSS91_08845); nitrite reductase [NAD(P)H] large subunit: nirB (KSS91_08850). Alternatively: Ammonia + 3 NADP+ + 2 H2O <=> Nitrite + 3 NADPH + 3 H+ (R00789, EC 1.7.1.4). Catalysed by nitrite reductase [NAD(P)H] small subunit: nirD; nitrite reductase [NAD(P)H] large subunit: nirB.

Further reactions:
* Carbamoyl phosphate => Carbamate. ATP + Carbamate <=> ADP + Carbamoyl phosphate (R01395, EC 2.7.2.2). Catalysed by carbamate kinase: arcC (KSS91_22900).
* Ammonia => L-Glutamine. ATP + L-Glutamate + Ammonia <=> ADP + Orthophosphate + L-Glutamine (R00253, EC 6.3.1.2). Catalysed by glutamine synthetase: glnA (KSS91_02230), KSS91_07385, KSS91_10735, KSS91_15500, KSS91_17135, KSS91_18180, KSS91_22305, KSS91_27560, KSS91_27570.
* L-Glutamate <=> Ammonia. L-Glutamate + NAD+ + H2O <=> 2-Oxoglutarate + Ammonia + NADH + H+ (R00243, EC 1.4.1.2). Catalysed by glutamate dehydrogenase: KSS91_15900.
* L-Glutamate <=> Ammonia. L-Glutamate + NADP+ + H2O <=> 2-Oxoglutarate + Ammonia + NADPH + H+ (R00248, EC 1.4.1.13, 1.4.1.4). Catalysed by glutamate dehydrogenase (NADP+): gdhA (KSS91_24975); glutamate synthase (NADPH) large chain: gltB (KSS91_02555); glutamate synthase (NADPH) small chain: KSS91_02560.
* L-Glutamine => L-Glutamate. 2 L-Glutamate + NADP+ <=> L-Glutamine + 2-Oxoglutarate + NADPH + H+ (R00114, EC 1.4.1.13). Catalysed by glutamate synthase (NADPH) large chain: gltB; glutamate synthase (NADPH) small chain: KSS91_02560.
* CO2 => HCO3-. HCO3- + H+ <=> CO2 + H2O (R10092, EC 4.2.1.1). Catalysed by carbonic anhydrase: KSS91_00925, KSS91_09855, can (KSS91_24480).
* 2-Nitropropane => Nitrite. Ethylnitronate + Oxygen + Reduced FMN <=> Acetaldehyde + Nitrite + FMN + H2O (R00025, EC 1.13.12.16). Catalysed by nitronate monooxygenase: KSS91_13210, KSS91_26100.
* Nitrile => Ammonia. Nitrile + 2 H2O <=> Carboxylate + Ammonia (R00540, EC 3.5.5.1). Catalysed by nitrilase: KSS91_11555, KSS91_13510, KSS91_16705.

Other genes on the map:
* KSS91_08860: NarK/NasA family nitrate transporter [K02575]

Modules complete in this genome:
* Assimilatory nitrate reduction, nitrate => ammonia (M00531)
